# Furfural degradation - Bradyrhizobium symbiodeficiens
KEGG pathway bsym00365
Organism: Bradyrhizobium symbiodeficiens (Prokaryotes > Bacteria > Alphaproteobacteria > Bradyrhizobium)
The steps and any description are KEGG's general ones. This genome's genes are matched to them by orthology.
Class: Metabolism > Xenobiotics biodegradation and metabolism

## Reactions
* Furfural => 2-Furoate. Furfural + H2O + Oxygen <=> 2-Furoate + Hydrogen peroxide (R10212). Catalysed by 5-(hydroxymethyl)furfural/furfural oxidase: CIT39_11665.
* 5-Hydroxymethyl-2-furaldehyde => 2,5-Furandicarboxylate. 5-Hydroxymethyl-2-furaldehyde + 3 Oxygen + 2 H2O <=> 2,5-Furandicarboxylate + 3 Hydrogen peroxide (R10858, EC 1.1.3.47). Catalysed by 5-(hydroxymethyl)furfural/furfural oxidase: CIT39_11665.
